Target: Cyp46a1
Organism: Mus musculus (translated from human by orthology)
Identifier: Q9WVK8
Protein name: Cholesterol 24-hydroxylase

Regulation collected from pathway and interaction resources:
1. Sp3 (Transcription factor Sp3) induces transcription of Cyp46a1 [HOCOMOCO, TRRUST, DoRothEA confidence C; PMID 20930312]